Quorum sensing - Nitrospira sp. KM1
KEGG pathway nif02024
Organism: Nitrospira sp. KM1 (Prokaryotes > Bacteria > Nitrospirota > Nitrospira)
Derived from the reference map by orthology, which does not show that the pathway is active here.
Only part of this genome's gene assignments is listed here.
Class: Cellular Processes > Cellular community - prokaryotes

Genes:
  W02_35630: hypothetical protein [K01114; EC 3.1.4.3]
  aroF (W02_13200): 3-deoxy-D-arabino-heptulosonate-7-phosphate synthase, tyrosine-repressible [K01626; EC 2.5.1.54]
  trpE (W02_05540): Anthranilate synthase component 1 [K01657; EC 4.1.3.27]
  pabA (W02_05550): aminodeoxychorismate synthase, subunit II [K01658; EC 4.1.3.27]
  fadD (W02_41010): Long-chain fatty acid-CoA ligase [K01897; EC 6.2.1.3]
  secA (W02_28980): preprotein translocase subunit, ATPase [K03070; EC 7.4.2.8]
  secE (W02_38540): preprotein translocase subunit SecE [K03073]
  secG (W02_33710): preprotein translocase subunit SecG [K03075]
  secY (W02_38850): preprotein translocase subunit SecY [K03076]
  ffh (W02_14330): Signal Recognition Particle protein [K03106; EC 3.6.5.4]
  ftsY (W02_21070): fused signal recognition particle receptor [K03110]
  yajC (W02_14900): preprotein translocase subunit YajC [K03210]
  kdpE (W02_07340): two-component system, OmpR family, KDP operon response regulator KdpE [K07667]
  kdpE (W02_34910): two-component system, OmpR family, KDP operon response regulator KdpE [K07667]
  yfhA (W02_41980): two-component system, NtrC family, response regulator GlrR [K07715]
  ribD (W02_11330): Riboflavin biosynthesis protein RibD [K11752; EC 3.5.4.26, 1.1.1.193]
